5-phospho-alpha-D-ribose 1-diphosphate biosynthesis in Marinobacterium mangrovicola

Class: Metabolic intermediate biosynthesis. Proteins placed by automatic annotation (unreviewed entries).

Sub-pathway: 5-phospho-alpha-D-ribose 1-diphosphate from D-ribose 5-phosphate (route I)
Step 1 of 1: ribose-phosphate diphosphokinase (EC 2.7.6.1). Genes: prs (CLV83_2782, A0A4R1GDD1)
  D-ribose 5-phosphate + ATP = 5-phospho-alpha-D-ribose 1-diphosphate + AMP + H(+) [RHEA:15609]
